Organism: Canis familiaris

Inferred computationally, by protein orthology, from the curated human pathway; names of forms and residue numbers follow that pathway's proteins.

Steps, following the curated links (steps without a link are placed after those that make their inputs):

Step 1. DHX9 binds DNA
Equation: Unmethylated CpG DNA + DHX9 => DHX9:CpG
Location: cytosol
Where:
  DHX9:CpG = complex of Unmethylated CpG DNA, DHX9
References, PMID: 20696886
Followed by: step 3

Step 2. DHX36 binds DNA
Equation: DHX36 + Unmethylated CpG DNA => DHX36:CpG
Location: cytosol
Where:
  DHX36:CpG = complex of DHX36, Unmethylated CpG DNA
References, PMID: 20696886
Followed by: step 3

Step 3. DHX36 or DHX9 binds MyD88
Equation: DHX9/DHX36:CpG + 2 MYD88 => DHX9/DHX36:CpG:MyD88
Location: cytosol
Where:
  DHX9/DHX36:CpG = any of DHX36:CpG, DHX9:CpG
  DHX9/DHX36:CpG:MyD88 = any of DHX36:CpG:MyD88, DHX9:CpG:MyD88
  DHX36:CpG:MyD88 = complex of MYD88, DHX36:CpG
  DHX9:CpG:MyD88 = complex of MYD88, DHX9:CpG
References, PMID: 20696886

Step 4. NFkB complex translocates from the cytosol to the nucleus
Equation: NFKB1(1-433), NFKB2(1-454):RELA [cytosol] => NFKB1(1-433), NFKB2(1-454):RELA [nucleoplasm]
Activators (+): DHX9:CpG:MyD88 [cytosol]
Where:
  NFKB1(1-433), NFKB2(1-454):RELA = complex of RELA, NFKB2(1-454)
References, PMID: 15145317, 16056267, 20696886, 19590578
Follows, from another pathway: Active IKK Complex phosphorylates NF-kappa-B inhibitor

Participating genes (5): DHX36, DHX9, MYD88, NFKB2, RELA

Name of the pathway: DEx/H-box helicases activate type I IFN and inflammatory cytokines production
Reactome R-CFA-3134963

Parent pathway: Cytosolic sensors of pathogen-associated DNA

References, PMID: 20696886